Tricarboxylic acid cycle in Bucco capensis

Class: Carbohydrate metabolism. Proteins placed by automatic annotation (unreviewed entries).

Sub-pathway: isocitrate from oxaloacetate
Step 1 of 2: citrate synthase (unknown stereospecificity) (EC 2.3.3.16); citrate (Si)-synthase (EC 2.3.3.1). Genes: Cs (BUCCAP_R10688, A0A7K9I749)
  oxaloacetate + acetyl-CoA + H2O = citrate + CoA + H(+) [RHEA:16845]
Step 2 of 2: aconitate hydratase (EC 4.2.1.3). Genes: Aco2 (BUCCAP_R06013, A0A7K9I246)
  citrate = D-threo-isocitrate [RHEA:10336]

Sub-pathway: succinate from succinyl-CoA (ligase route)
Step 1 of 1: succinate--CoA ligase (ADP-forming) (EC 6.2.1.5). Genes: Sucla2 (BUCCAP_R14017, A0A7K9HT77)
  succinate + ATP + CoA = succinyl-CoA + ADP + phosphate [RHEA:17661]
Step 1 of 1: succinate--CoA ligase (GDP-forming) (EC 6.2.1.4). Genes: Suclg2 (BUCCAP_R05975, A0A7K9HL14)
  GTP + succinate + CoA = succinyl-CoA + GDP + phosphate [RHEA:22120]

Sub-pathway: fumarate from succinate (eukaryal route)
Step 1 of 1: succinate dehydrogenase (EC 1.3.5.1). Genes: Sdhb (BUCCAP_R09484, A0A7K9HL21)
  a quinone + succinate = fumarate + a quinol [RHEA:40523]
Step 1 of 1: succinate dehydrogenase (EC 1.3.5.1). Genes: Sdha_1 (BUCCAP_R01197, A0A7K9HYX0)
  a quinone + succinate = fumarate + a quinol [RHEA:40523]
  (S)-malate + a quinone = enol-oxaloacetate + a quinol [RHEA:79831]
  (R)-malate + a quinone = enol-oxaloacetate + a quinol [RHEA:79827]
  a ubiquinone + succinate = a ubiquinol + fumarate [RHEA:13713]

Sub-pathway: (S)-malate from fumarate
Step 1 of 1: fumarate hydratase (EC 4.2.1.2). Genes: Fh (BUCCAP_R08396, A0A7K9HTD1)
  (S)-malate = fumarate + H2O [RHEA:12460]
